Organism: Basidiobolus meristosporus CBS 931.73. Proteins placed by automatic annotation (unreviewed entries).

Sub-pathway: lanosterol from farnesyl diphosphate
Step 1 of 3: squalene synthase (EC 2.5.1.21). Genes: K493DRAFT_328337 (A0A1Y1Z1K4)
  2 (2E,6E)-farnesyl diphosphate + NADPH + H(+) = squalene + 2 diphosphate + NADP(+) [RHEA:32295]
  2 (2E,6E)-farnesyl diphosphate + NADH + H(+) = squalene + 2 diphosphate + NAD(+) [RHEA:32299]
Step 1 of 3: squalene synthase (EC 2.5.1.21). Genes: K493DRAFT_260222 (A0A1Y1YDE5)
  2 (2E,6E)-farnesyl diphosphate + NADH + H(+) = squalene + 2 diphosphate + NAD(+) [RHEA:32299]
  2 (2E,6E)-farnesyl diphosphate + NADPH + H(+) = squalene + 2 diphosphate + NADP(+) [RHEA:32295]
Step 2 of 3: squalene monooxygenase (EC 1.14.14.17). Genes: K493DRAFT_330117 (A0A1Y1Y680), K493DRAFT_12242 (A0A1Y1YIA1), K493DRAFT_254791 (A0A1Y1YXL1)
  squalene + reduced [NADPH--hemoprotein reductase] + O2 = (S)-2,3-epoxysqualene + oxidized [NADPH--hemoprotein reductase] + H2O + H(+) [RHEA:25282]

Pathway: lanosterol biosynthesis (terpene metabolism) in Basidiobolus meristosporus CBS 931.73.
